Organism: Canis lupus familiaris
Source: Rat Genome Database Pathway Ontology annotations
Evidence codes: ISO sequence orthology

Genes annotated directly: ISO from PID (56):
- AKT1 (AKT serine/threonine kinase 1)
- ARHGEF1 (Rho guanine nucleotide exchange factor 1)
- ARR3 (arrestin 3)
- ARRB2 (arrestin beta 2)
- BLK (BLK proto-oncogene, Src family tyrosine kinase)
- DNM1 (dynamin 1)
- EGF (epidermal growth factor)
- EGFR (epidermal growth factor receptor)
- FGR (FGR proto-oncogene, Src family tyrosine kinase)
- FYN (FYN proto-oncogene, Src family tyrosine kinase)
- GNA11 (G protein subunit alpha 11)
- GNA12 (G protein subunit alpha 12)
- GNA13 (G protein subunit alpha 13)
- GNA14 (G protein subunit alpha 14)
- GNA15 (G protein subunit alpha 15)
- GNAI2 (G protein subunit alpha i2)
- GNAQ (G protein subunit alpha q)
- GNB1 (G protein subunit beta 1)
- GNB5 (G protein subunit beta 5)
- GNG2 (G protein subunit gamma 2)
- GRK2 (G protein-coupled receptor kinase 2)
- GRK3 (G protein-coupled receptor kinase 3)
- HCK (HCK proto-oncogene, Src family tyrosine kinase)
- ICAM1 (intercellular adhesion molecule 1)
- LCK (LCK proto-oncogene, Src family tyrosine kinase)
- LYN (LYN proto-oncogene, Src family tyrosine kinase)
- MAPK11 (mitogen-activated protein kinase 11)
- MAPK14 (mitogen-activated protein kinase 14)
- NHERF1 (NHERF family PDZ scaffold protein 1)
- NOS3 (nitric oxide synthase 3)
- PIK3CG (phosphatidylinositol-4,5-bisphosphate 3-kinase catalytic subunit gamma)
- PIK3R5 (phosphoinositide-3-kinase regulatory subunit 5)
- PIK3R6 (phosphoinositide-3-kinase regulatory subunit 6)
- PLCB2 (phospholipase C beta 2)
- PRKACA (protein kinase cAMP-activated catalytic subunit alpha)
- PRKCA (protein kinase C alpha)
- PRKCD (protein kinase C delta)
- PRKCE (protein kinase C epsilon)
- PRKCG (protein kinase C gamma)
- PRKCH (protein kinase C eta)
- PRKCQ (protein kinase C theta)
- PRKCZ (protein kinase C zeta)
- PRKG1 (protein kinase cGMP-dependent 1)
- PTGDR (prostaglandin D2 receptor)
- PTGIR (prostaglandin I2 receptor)
- RAB11A (RAB11A, member RAS oncogene family)
- RAC1 (Rac family small GTPase 1)
- RHOA (ras homolog family member A)
- ROCK1 (Rho associated coiled-coil containing protein kinase 1)
- SELE (selectin E)
- SRC (SRC proto-oncogene, non-receptor tyrosine kinase)
- SYK (spleen associated tyrosine kinase)
- TBXA2R (thromboxane A2 receptor)
- TGM2 (transglutaminase 2)
- VCAM1 (vascular cell adhesion molecule 1)
- YES1 (YES proto-oncogene 1, Src family tyrosine kinase)

Further genes annotated to more specific terms (6):
ADCY2, GNAS, GNG12, MYL3, MYLK, PRKACB

Pathway: eicosanoid signaling pathway
Eicosanoids, derived from omega-3 or omega-6 fatty acids, are represented by the leukotriene and prostanoid classes of which the latter is represented by several families. Some can act as endogenous ligands for members of the peroxisomal proliferator-activated nuclear receptors (PPARs). Once activated, PPARs heterodimerize with the retinoid X receptor (RXR) and modulate the expression of target genes.
Identifier: PW:0000565
Parent terms: is a lipid hormone signaling pathway; is a lipid signaling pathway
Child terms with annotated genes: prostanoid signaling pathway (9)
